A KEGG organism pathway
Organism: Streptomyces alfalfae (Prokaryotes > Bacteria > Actinomycetota > Streptomyces)
The steps and any description are KEGG's general ones. This genome's genes are matched to them by orthology.

Genes
- A7J05_12015: undecaprenyl-phosphate alpha-N-acetylglucosaminyl 1-phosphate transferase [K02851; EC 2.7.8.33, 2.7.8.35]

Name of this pathway: O-Antigen repeat unit biosynthesis - Streptomyces alfalfae
KEGG pathway ssia00542
Class: Metabolism > Glycan biosynthesis and metabolism
